C5-Branched dibasic acid metabolism - Mycolicibacterium crocinum
KEGG pathway mcro00660
Organism: Mycolicibacterium crocinum (Prokaryotes > Bacteria > Actinomycetota > Mycolicibacterium)
Projected from a reference pathway through KEGG orthologs, so not all of it need apply to this organism.
Class: Metabolism > Carbohydrate metabolism

Isoleucine biosynthesis, pyruvate => 2-oxobutanoate (module M00535, partly present)
1) Pyruvate => (R)-2-Methylmalate. Reaction R07399. No gene is listed for this step.
2) (R)-2-Methylmalate <=> 2-Methylmaleate. (R)-2-Methylmalate <=> 2-Methylmaleate + H2O (R03896, EC 4.2.1.35). Catalysed by 3-isopropylmalate/(R)-2-methylmalate dehydratase large subunit: leuC (MI149_10985); 3-isopropylmalate/(R)-2-methylmalate dehydratase small subunit: leuD (MI149_10990).
3) 2-Methylmaleate <=> D-erythro-3-Methylmalate. 2-Methylmaleate + H2O <=> D-erythro-3-Methylmalate (R03898, EC 4.2.1.35). Catalysed by 3-isopropylmalate/(R)-2-methylmalate dehydratase large subunit: leuC; 3-isopropylmalate/(R)-2-methylmalate dehydratase small subunit: leuD.
4) D-erythro-3-Methylmalate <=> 2-Oxobutanoate. 2-Oxobutanoate + CO2 + NADH + H+ <=> D-erythro-3-Methylmalate + NAD+ (R00994, EC 1.1.1.85). Catalysed by 3-isopropylmalate dehydrogenase: MI149_10945.

Further reactions
* Pyruvate => (S)-2-Acetolactate. (S)-2-Acetolactate + CO2 <=> 2 Pyruvate (R00226, EC 2.2.1.6). Catalysed by acetolactate synthase I/II/III large subunit: MI149_26035, MI149_06080, MI149_09080, MI149_10905; acetolactate synthase I/III small subunit: ilvN (MI149_10910).
* Itaconate <=> Itaconyl-CoA. ATP + Itaconate + CoA <=> ADP + Orthophosphate + Itaconyl-CoA (R02404, EC 6.2.1.5). Catalysed by succinyl-CoA synthetase alpha subunit: sucD (MI149_24125); succinyl-CoA synthetase beta subunit: sucC (MI149_24130).
* Itaconyl-CoA <=> Itaconate. Succinyl-CoA + Itaconate <=> Succinate + Itaconyl-CoA (R02407, EC 2.8.3.-). Catalysed by itaconate CoA-transferase: MI149_21885.
* (S)-2-Methylmalate <=> (3S)-Citramalyl-CoA. Succinyl-CoA + (S)-2-Methylmalate <=> Succinate + (3S)-Citramalyl-CoA (R03154, EC 2.8.3.22). Catalysed by itaconate CoA-transferase: MI149_21885.

Compounds on the reference map, across all species
Pyruvate; Acetyl-CoA; L-Glutamate; 2-Oxoglutarate; Acetate; Glyoxylate; Propanoyl-CoA; 2-Oxobutanoate; cis-Aconitate; Itaconate; Itaconyl-CoA; 4-Methylene-L-glutamate; (R)-Acetoin; (3S)-Citramalyl-CoA; 4-Methylene-L-glutamine; Mesaconate; 2-Methylmaleate; trans-Aconitate; (R)-2-Methylmalate; (S)-2-Methylmalate; 2-Hydroxyglutarate; Propanoyl phosphate; L-threo-3-Methylaspartate; (S)-2-Acetolactate; L-erythro-3-Methylmalyl-CoA; 2-Methylfumaryl-CoA; L-threo-3-Methylmalate; Methyloxaloacetate; D-threo-3-Methylmalate; D-erythro-3-Methylmalate; Parapyruvate; 4-Hydroxy-4-methylglutamate; 4-Methylene-2-oxoglutarate; 4-Methyl-L-glutamate; 2-Hydroxyparaconate

Related pathways
* Glycolysis / Gluconeogenesis; Citrate cycle (TCA cycle); Alanine, aspartate and glutamate metabolism; Valine, leucine and isoleucine biosynthesis; Pyruvate metabolism; Propanoate metabolism; Nicotinate and nicotinamide metabolism
